Pathway: Flagellar assembly - Wukongibacter sp. M2B1
KEGG pathway wuk02040
Organism: Wukongibacter sp. M2B1 (Prokaryotes > Bacteria > Clostridia > Wukongibacter)
Genes are placed on KEGG's reference pathway by orthology. The organism may not use every step.
Only part of this genome's gene assignments is listed here.
Class: Cellular Processes > Cell motility

## Genes
- rpoD (R9X45_12865): RNA polymerase primary sigma factor [K03086]
- rpoN (R9X45_17405): RNA polymerase sigma-54 factor [K03092]
